Organism: Streptomyces griseoflavus Tu4000. Proteins placed by automatic annotation (unreviewed entries).

Member: UDP-glucose--hexose-1-phosphate uridylyltransferase (EC 2.7.7.12). Genes: SSRG_03732 (D9XVN5)
  alpha-D-galactose 1-phosphate + UDP-alpha-D-glucose = alpha-D-glucose 1-phosphate + UDP-alpha-D-galactose [RHEA:13989]
Member: UDP-glucose 4-epimerase (EC 5.1.3.2). Genes: SSRG_03733 (D9XVN6), SSRG_03866 (D9XWY3), SSRG_00641 (D9XYM4)
  UDP-alpha-D-glucose = UDP-alpha-D-galactose [RHEA:22168]

Pathway: galactose metabolism (carbohydrate metabolism) in Streptomyces griseoflavus Tu4000.
